A KEGG organism pathway
Organism: Sodalis praecaptivus (Prokaryotes > Bacteria > Enterobacteria > Sodalis)
Genes are placed on KEGG's reference pathway by orthology. The organism may not use every step.

[Reactions]
- Acrylic acid => Propenoyl-CoA. Acetyl-CoA + Acrylic acid <=> Acetate + Propenoyl-CoA (R05509, EC 2.8.3.12). Catalysed by glutaconate CoA-transferase, subunit A: Sant_2230, Sant_2232; glutaconate CoA-transferase, subunit B: Sant_2231, Sant_2233.
- Lactoyl-CoA => (S)-Lactate. Lactoyl-CoA + Acetate <=> (S)-Lactate + Acetyl-CoA (R05508, EC 2.8.3.1). Catalysed by propionate CoA-transferase: Sant_3294.

This pathway is Styrene degradation - Sodalis praecaptivus.
KEGG pathway sod00643
Class: Metabolism > Xenobiotics biodegradation and metabolism
